Protein translocation > chloroplast > outer envelope TOC translocation system > regulatory kinase (KOG1)
Tarenaya hassleriana, MapMan bin assignment (PLAZA 5.0)

Identifier: 23.1.2.6
Parent bin: Protein translocation > chloroplast > outer envelope TOC translocation system

Genes assigned to this bin (1):
- THA.LOC104818615
